A KEGG organism pathway
Organism: Scandinavium goeteborgense (Prokaryotes > Bacteria > Enterobacteria > Scandinavium)
Genes are placed on KEGG's reference pathway by orthology. The organism may not use every step.

## Genes
secY (A8O29_002635): preprotein translocase subunit SecY [K03076]
secE (A8O29_021400): preprotein translocase subunit SecE [K03073]
secG (A8O29_003230): preprotein translocase subunit SecG [K03075]
secD (A8O29_017950): protein translocase subunit SecD [K03072]
secF (A8O29_017945): protein translocase subunit SecF [K03074]
yajC (A8O29_017955): preprotein translocase subunit YajC [K03210]
yidC (A8O29_022550): membrane protein insertase YidC [K03217]
secA (A8O29_019110): preprotein translocase subunit SecA [K03070; EC 7.4.2.8]
secB (A8O29_001195): protein-export chaperone SecB [K03071]
secM (A8O29_019115): secA regulator SecM [K13301]
ffh (A8O29_005800): signal recognition particle protein [K03106; EC 3.6.5.4]
ffs (A8O29_017685): signal recognition particle sRNA small type [K01983]
ftsY (A8O29_001925): signal recognition particle-docking protein FtsY [K03110]
tatA (A8O29_021530): Sec-independent protein translocase subunit TatA [K03116]
tatB (A8O29_021525): Sec-independent protein translocase subunit TatB [K03117]
tatC (A8O29_021520): Sec-independent protein translocase subunit TatC [K03118]
tatE (A8O29_016395): twin-arginine translocase subunit TatE [K03425]
lepB (A8O29_006000): signal peptidase I [K03100; EC 3.4.21.89]
lspA (A8O29_019440): signal peptidase II [K03101; EC 3.4.23.36]

This pathway is Protein export - Scandinavium goeteborgense.
KEGG pathway sgoe03060
Class: Genetic Information Processing > Folding, sorting and degradation

The protein export is the active transport of proteins from the cytoplasm to the exterior of the cell, or to the periplasmic compartment in Gram-negative bacteria. The sec dependent pathway is the general protein export system that transports newly synthesized proteins into or across the cell membrane. The translocation channel is formed from a conserved trimeric membrane protein complex, called the Sec61/SecY complex. The twin-arginine translocation (Tat) pathway is another protein transport system that transports folded proteins in bacteria, archaea, and chloroplasts. Many Tat systems comprise three functionally different membrane proteins, TatA, TatB, and TatC, but TatA and TatE seem to have overlapping functions, with TatA having by far the more important role.
